Citric Acid Cycle in Rhodococcus kyotonensis KB10
Subsystem of EMBL GEMs Rhodococcus kyotonensis KB10, a genome-scale metabolic model of Rhodococcus kyotonensis KB10. It holds 13 reactions and 17 genes.
The model file names no subsystems; reactions are grouped by the subsystem or pathway that their identifiers have in BiGG, VMH, KEGG or MetaCyc, so a group may be only a fragment of its pathway.

1. Oxoglutarate dehydrogenase (dihydrolipoamide S-succinyltransferase), EC 2.3.1.61
   CoA + S Succinyldihydrolipoamide -> Succinyl-CoA + Dihydrolipoamide  (cytosol)
   Genes: WP_068420590.1

2. Succinyl-CoA synthetase (ADP-forming), EC 6.2.1.5
   ATP + CoA + Succinate <-> ADP + Phosphate + Succinyl-CoA  (cytosol)
   Genes: WP_068424533.1 and WP_068424535.1

3. Fumarate reductase, EC 1.3.99.1
   2-Demethylmenaquinol 8 + Fumarate -> 2-Demethylmenaquinone 8 + Succinate  (cytosol)
   Genes: (WP_068427208.1 and WP_068428273.1 and WP_068428275.1 and WP_084423854.1) or (WP_068428273.1 and WP_068428275.1 and WP_068428278.1 and WP_084423854.1)

4. Fumarase, EC 4.2.1.2
   Fumarate + H2O <-> L-Malate  (cytosol)
   Genes: WP_068423384.1 or WP_068427849.1

5. Malate dehydrogenase (ubiquinone 8 as acceptor)
   L-Malate + Ubiquinone-8 -> Oxaloacetate + Ubiquinol-8  (cytosol)
   Genes: WP_084423870.1

6. Citrate synthase, EC 2.3.3.3
   Acetyl-CoA + H2O + Oxaloacetate -> Citrate + CoA + H+  (cytosol)
   Genes: WP_068424710.1 or WP_084423690.1

7. Aconitase, EC 4.2.1.3
   Citrate <-> Isocitrate  (cytosol)
   Genes: WP_068424217.1

8. Isocitrate dehydrogenase (NADP), EC 1.1.1.42
   Isocitrate + NADP+ <-> 2-Oxoglutarate + CO2 + NADPH  (cytosol)
   Genes: WP_068430258.1

9. 2 oxoglutarate decarboxylase, EC 4.1.1.71
   2-Oxoglutarate + H+ -> CO2 + Succinic semialdehyde  (cytosol)
   Genes: WP_084423849.1

10. Citrate lyase, EC 4.1.3.6
   Citrate -> Acetate + Oxaloacetate  (cytosol)
   Genes: WP_068431676.1

11. Malate dehydrogenase (menaquinone 8 as acceptor)
   L-Malate + Menaquinone 8 -> Menaquinol 8 + Oxaloacetate  (cytosol)
   Genes: WP_084423870.1

12. Fumarate reductase
   Fumarate + Menaquinol 8 -> Menaquinone 8 + Succinate  (cytosol)
   Genes: (WP_068427208.1 and WP_068428273.1 and WP_068428275.1 and WP_084423854.1) or (WP_068428273.1 and WP_068428275.1 and WP_068428278.1 and WP_084423854.1)

13. Succinate dehydrogenase, EC 1.3.5.1
   FADH2 + Fumarate -> FAD + Succinate  (cytosol)
   Genes: (WP_068427208.1 and WP_068428273.1 and WP_068428275.1 and WP_084423854.1) or (WP_068428273.1 and WP_068428275.1 and WP_068428278.1 and WP_084423854.1)